Organism: Arabidopsis thaliana
Source: MapMan bin assignment (PLAZA 5.0)

Genes assigned to this bin (2):
- LSM1A (Small nuclear ribonucleoprotein family protein)
- LSM1B (Small nuclear ribonucleoprotein family protein)

MapMan bin: RNA processing > pre-mRNA splicing > U6-associated LSm accessory ribonucleoprotein complex > component LSm1
Identifier: 16.2.3.1
Parent bin: RNA processing > pre-mRNA splicing > U6-associated LSm accessory ribonucleoprotein complex
